Pantothenate and CoA biosynthesis - Thioploca ingrica
KEGG pathway tig00770
Organism: Thioploca ingrica (Prokaryotes > Bacteria > other Gammaproteobacteria > Thioploca)
Derived from the reference map by orthology, which does not show that the pathway is active here.
Class: Metabolism > Metabolism of cofactors and vitamins

Pantothenate biosynthesis, valine/L-aspartate => pantothenate (module M00119, complete in this genome)
1) L-Valine <=> 3-Methyl-2-oxobutanoic acid. L-Valine + 2-Oxoglutarate <=> 3-Methyl-2-oxobutanoic acid + L-Glutamate (R01214, EC 2.6.1.42). Catalysed by branched-chain amino acid aminotransferase: THII_0104.
2) 3-Methyl-2-oxobutanoic acid => 2-Dehydropantoate. 5,10-Methylenetetrahydrofolate + 3-Methyl-2-oxobutanoic acid + H2O <=> Tetrahydrofolate + 2-Dehydropantoate (R01226, EC 2.1.2.11). Catalysed by 3-methyl-2-oxobutanoate hydroxymethyltransferase: THII_1562.
3) 2-Dehydropantoate <=> (R)-Pantoate. (R)-Pantoate + NADP+ <=> 2-Dehydropantoate + NADPH + H+ (R02472, EC 1.1.1.169). Catalysed by 2-dehydropantoate 2-reductase: THII_1880.
4) New starting compound: L-Aspartate => beta-Alanine. L-Aspartate <=> beta-Alanine + CO2 (R00489, EC 4.1.1.11). Catalysed by aspartate 1-decarboxylase: THII_3869.
5) (R)-Pantoate + beta-Alanine => Pantothenate. ATP + (R)-Pantoate + beta-Alanine <=> AMP + Diphosphate + Pantothenate (R02473, EC 6.3.2.1). Catalysed by pantoate--beta-alanine ligase: THII_0663.

Coenzyme A biosynthesis, pantothenate => CoA (module M00120, complete in this genome)
1) Pantothenate => D-4'-Phosphopantothenate. ATP + Pantothenate <=> ADP + D-4'-Phosphopantothenate (R03018, EC 2.7.1.33). Catalysed by type III pantothenate kinase: THII_3904.
2) D-4'-Phosphopantothenate => (R)-4'-Phosphopantothenoyl-L-cysteine. CTP + D-4'-Phosphopantothenate + L-Cysteine <=> CMP + Diphosphate + (R)-4'-Phosphopantothenoyl-L-cysteine (R04231, EC 6.3.2.5). Catalysed by phosphopantothenoylcysteine decarboxylase / phosphopantothenate---cysteine ligase: THII_0929.
3) (R)-4'-Phosphopantothenoyl-L-cysteine => Pantetheine 4'-phosphate. (R)-4'-Phosphopantothenoyl-L-cysteine <=> Pantetheine 4'-phosphate + CO2 (R03269, EC 4.1.1.36). Catalysed by phosphopantothenoylcysteine decarboxylase / phosphopantothenate---cysteine ligase: THII_0929.
4) Pantetheine 4'-phosphate <=> Dephospho-CoA. ATP + Pantetheine 4'-phosphate <=> Diphosphate + Dephospho-CoA (R03035, EC 2.7.7.3). Catalysed by pantetheine-phosphate adenylyltransferase: THII_0151.
5) Dephospho-CoA => CoA. ATP + Dephospho-CoA <=> ADP + CoA (R00130, EC 2.7.1.24). Catalysed by dephospho-CoA kinase: THII_1981.

Further reactions
- CoA + Apo-[acyl-carrier protein] => Acyl-carrier protein + Adenosine 3',5'-bisphosphate. CoA + Apo-[acyl-carrier protein] <=> Adenosine 3',5'-bisphosphate + Acyl-carrier protein (R01625, EC 2.7.8.7, 2.7.8.-). Catalysed by holo-[acyl-carrier protein] synthase: THII_2170; 4'-phosphopantetheinyl transferase: THII_3741.
- Pyruvate => (S)-2-Acetolactate. (S)-2-Acetolactate + CO2 <=> 2 Pyruvate (R00226, EC 2.2.1.6). Catalysed by acetolactate synthase I/II/III large subunit: THII_2332; acetolactate synthase I/III small subunit: THII_2331.
- (S)-2-Acetolactate => (R)-2,3-Dihydroxy-3-methylbutanoate. (R)-2,3-Dihydroxy-3-methylbutanoate + NADP+ <=> (S)-2-Acetolactate + NADPH + H+ (R04439, EC 1.1.1.86). Catalysed by ketol-acid reductoisomerase: THII_2327.
- (R)-2,3-Dihydroxy-3-methylbutanoate => 3-Methyl-2-oxobutanoic acid. (R)-2,3-Dihydroxy-3-methylbutanoate <=> 3-Methyl-2-oxobutanoic acid + H2O (R04441, EC 4.2.1.9). Catalysed by dihydroxy-acid dehydratase: THII_2425.
- Pantetheine => Pantetheine 4'-phosphate. ATP + Pantetheine <=> ADP + Pantetheine 4'-phosphate (R02971, EC 2.7.1.33). Catalysed by type III pantothenate kinase: THII_3904.
- N-((R)-Pantothenoyl)-L-cysteine => (R)-4'-Phosphopantothenoyl-L-cysteine. ATP + N-((R)-Pantothenoyl)-L-cysteine <=> ADP + (R)-4'-Phosphopantothenoyl-L-cysteine (R04391, EC 2.7.1.33). Catalysed by type III pantothenate kinase: THII_3904.

Modules complete in this genome
- Valine/isoleucine biosynthesis, pyruvate => valine / 2-oxobutanoate => isoleucine (M00019)
- Pantothenate biosynthesis, valine/L-aspartate => pantothenate (M00119)
- Coenzyme A biosynthesis, pantothenate => CoA (M00120)
